Pathway: Riboflavin metabolism - Flavobacterium plurextorum
KEGG pathway fplu00740
Organism: Flavobacterium plurextorum (Prokaryotes > Bacteria > Bacteroidota > Flavobacterium)
Derived from the reference map by orthology, which does not show that the pathway is active here.
Class: Metabolism > Metabolism of cofactors and vitamins

Riboflavin biosynthesis, plants and bacteria, GTP => riboflavin/FMN/FAD (module M00125, partly present)
(1) GTP => 2,5-Diamino-6-(5-phospho-D-ribosylamino)pyrimidin-4(3H)-one. GTP + 4 H2O <=> Formate + 2,5-Diamino-6-(5-phospho-D-ribosylamino)pyrimidin-4(3H)-one + 2 Orthophosphate (R00425, EC 3.5.4.25). Catalysed by GTP cyclohydrolase II: ribA (NLG42_21930); 3,4-dihydroxy 2-butanone 4-phosphate synthase / GTP cyclohydrolase II: ribB (NLG42_10820).
(2) 2,5-Diamino-6-(5-phospho-D-ribosylamino)pyrimidin-4(3H)-one => 5-Amino-6-(5'-phosphoribosylamino)uracil. 2,5-Diamino-6-(5-phospho-D-ribosylamino)pyrimidin-4(3H)-one + H2O <=> 5-Amino-6-(5'-phosphoribosylamino)uracil + Ammonia (R03459, EC 3.5.4.26). Catalysed by diaminohydroxyphosphoribosylaminopyrimidine deaminase / 5-amino-6-(5-phosphoribosylamino)uracil reductase: ribD (NLG42_24330).
(3) 5-Amino-6-(5'-phosphoribosylamino)uracil => 5-Amino-6-(5'-phospho-D-ribitylamino)uracil. 5-Amino-6-(5'-phospho-D-ribitylamino)uracil + NADP+ <=> 5-Amino-6-(5'-phosphoribosylamino)uracil + NADPH + H+ (R03458, EC 1.1.1.193). Catalysed by diaminohydroxyphosphoribosylaminopyrimidine deaminase / 5-amino-6-(5-phosphoribosylamino)uracil reductase: ribD.
(4) 5-Amino-6-(5'-phospho-D-ribitylamino)uracil => 5-Amino-6-(1-D-ribitylamino)uracil. Reaction R07280. No gene is listed for this step.
(5) New starting compound: D-Ribulose 5-phosphate => L-3,4-Dihydroxybutan-2-one 4-phosphate. D-Ribulose 5-phosphate <=> L-3,4-Dihydroxybutan-2-one 4-phosphate + Formate (R07281, EC 4.1.99.12). Catalysed by 3,4-dihydroxy 2-butanone 4-phosphate synthase: ribB (NLG42_18245); 3,4-dihydroxy 2-butanone 4-phosphate synthase / GTP cyclohydrolase II: ribB.
(6) 5-Amino-6-(1-D-ribitylamino)uracil + L-3,4-Dihydroxybutan-2-one 4-phosphate => 6,7-Dimethyl-8-(D-ribityl)lumazine. 5-Amino-6-(1-D-ribitylamino)uracil + L-3,4-Dihydroxybutan-2-one 4-phosphate <=> 6,7-Dimethyl-8-(D-ribityl)lumazine + 2 H2O + Orthophosphate (R04457, EC 2.5.1.78). Catalysed by 6,7-dimethyl-8-ribityllumazine synthase: ribH (NLG42_00995).
(7) 6,7-Dimethyl-8-(D-ribityl)lumazine => Riboflavin. 2 6,7-Dimethyl-8-(D-ribityl)lumazine <=> Riboflavin + 5-Amino-6-(1-D-ribitylamino)uracil (R00066, EC 2.5.1.9). Catalysed by riboflavin synthase: NLG42_03000.
(8) Riboflavin => FMN. ATP + Riboflavin <=> ADP + FMN (R00549, EC 2.7.1.26). Catalysed by riboflavin kinase / FMN adenylyltransferase: NLG42_03800.
(9) FMN => FAD. ATP + FMN <=> Diphosphate + FAD (R00161, EC 2.7.7.2). Catalysed by riboflavin kinase / FMN adenylyltransferase: NLG42_03800.
